Pathway: Starch and sucrose metabolism - Okibacterium fritillariae MBRM-U4
KEGG pathway ofr00500
Organism: Okibacterium fritillariae MBRM-U4
The steps and any description are KEGG's general ones. This genome's genes are matched to them by orthology.
Only part of this genome's gene assignments is listed here.
Class: Metabolism > Carbohydrate metabolism

Reactions:
  D-Glucose 1-phosphate <=> D-Glucose 6-phosphate (R08639, EC 5.4.2.2). Catalysed by phosphoglucomutase: pgm (ACUWEX_03325).
